IMP biosynthesis via salvage pathway in Pseudoalteromonas ruthenica

Class: Purine metabolism. Proteins placed by automatic annotation (unreviewed entries).

Sub-pathway: IMP from inosine
Step 1 of 1: inosine kinase (EC 2.7.1.73). Genes: gsk (TW72_14570, A0A0F4PPK7)
  inosine + ATP = IMP + ADP + H(+) [RHEA:21140]
  guanosine + ATP = GMP + ADP + H(+) [RHEA:27710]
